L-aspartate degradation III (anaerobic) in Paragemmobacter aquarius
Subsystem of Gemmobacter-aquarius (paromita98/RECONSTRUCTION-OF-GENOME-SCALE-METABOLIC-MODEL), a genome-scale metabolic model of Paragemmobacter aquarius. It holds 4 reactions and 2 genes.

reaction | equation | compartment | EC | gene rule | PMID
rxn00187_c0: L-Glutamate:ammonia ligase (ADP-forming) | NH3 + ATP + L-Glutamate -> Phosphate + H+ + ADP + L-Glutamine | cytosol | 6.3.1.2 | NZ_CP028918_1_2281880_2283196 | -
rxn00347_c0: L-Aspartate ammonia-lyase | L-Aspartate -> NH3 + Fumarate | cytosol | 4.3.1.1 | NZ_CP028918_1_2397657_2399033 | -
rxn31278_c0: glutamine synthetase, putative | NH3 + ATP + Undecaprenyl-diphospho-N-acetylmuramoyl-(N-acetylglucosamine)-L-alanyl-D-glutamyl-L-lysyl-D-alanyl-D-alanine -> Phosphate + H+ + ADP + Undecaprenyl-diphospho-N-acetylmuramoyl-(N-acetylglucosamine)-L-alanyl-D-glutaminyl-L-lysyl-D-alanyl-D-alanine | cytosol | 6.3.1.2 | NZ_CP028918_1_2281880_2283196 | -
rxn31279_c0: glutamine synthetase, putative | NH3 + ATP + Undecaprenyl-diphospho-N-acetylmuramoyl--N-acetylglucosamine-L-ala-D-glu-meso-2-6-diaminopimeloyl-D-ala-D-ala -> Phosphate + H+ + ADP + Undecaprenyl-diphospho-N-acetylmuramoyl-(N-acetylglucosamine)-L-alanyl-D-glutaminyl-meso-2,6-diaminopimeloyl-D-alanyl-D-alanine | cytosol | 6.3.1.2 | NZ_CP028918_1_2281880_2283196 | -